Glycerolipid metabolism in Strigops habroptila

Class: Lipid metabolism. Proteins placed by automatic annotation (unreviewed entries).

Member: diacylglycerol kinase (ATP) (EC 2.7.1.107). Genes: DGKD (A0A672UQ18), DGKE (A0A672VF36)
  a 1,2-diacyl-sn-glycerol + ATP = a 1,2-diacyl-sn-glycero-3-phosphate + ADP + H(+) [RHEA:10272]
  1,2-di-(9Z-octadecenoyl)-sn-glycerol + ATP = 1,2-di-(9Z-octadecenoyl)-sn-glycero-3-phosphate + ADP + H(+) [RHEA:40327]
Member: diacylglycerol kinase (ATP) (EC 2.7.1.107). Genes: DGKI (A0A672UER9)
  a 1,2-diacyl-sn-glycerol + ATP = a 1,2-diacyl-sn-glycero-3-phosphate + ADP + H(+) [RHEA:10272]
  1,2-di-(9Z-octadecenoyl)-sn-glycerol + ATP = 1,2-di-(9Z-octadecenoyl)-sn-glycero-3-phosphate + ADP + H(+) [RHEA:40327]
  1-octadecanoyl-2-(5Z,8Z,11Z,14Z-eicosatetraenoyl)-sn-glycerol + ATP = 1-octadecanoyl-2-(5Z,8Z,11Z,14Z-eicosatetraenoyl)-sn-glycero-3-phosphate + ADP + H(+) [RHEA:40323]
Member: diacylglycerol kinase (ATP) (EC 2.7.1.107). Genes: DGKB (A0A672TLD4), DGKG (A0A672V6L9)
  a 1,2-diacyl-sn-glycerol + ATP = a 1,2-diacyl-sn-glycero-3-phosphate + ADP + H(+) [RHEA:10272]
  1,2-di-(9Z-octadecenoyl)-sn-glycerol + ATP = 1,2-di-(9Z-octadecenoyl)-sn-glycero-3-phosphate + ADP + H(+) [RHEA:40327]
  1-octadecanoyl-2-(5Z,8Z,11Z,14Z-eicosatetraenoyl)-sn-glycerol + ATP = 1-octadecanoyl-2-(5Z,8Z,11Z,14Z-eicosatetraenoyl)-sn-glycero-3-phosphate + ADP + H(+) [RHEA:40323]
  1,2-didecanoyl-sn-glycerol + ATP = 1,2-didecanoyl-sn-glycero-3-phosphate + ADP + H(+) [RHEA:43428]
Member: diacylglycerol kinase (ATP) (EC 2.7.1.107); alkylglycerol kinase (EC 2.7.1.93). Genes: DGKZ (A0A672TSL5)
  a 1,2-diacyl-sn-glycerol + ATP = a 1,2-diacyl-sn-glycero-3-phosphate + ADP + H(+) [RHEA:10272]
  1,2-di-(9Z-octadecenoyl)-sn-glycerol + ATP = 1,2-di-(9Z-octadecenoyl)-sn-glycero-3-phosphate + ADP + H(+) [RHEA:40327]
  1-octadecanoyl-2-(5Z,8Z,11Z,14Z-eicosatetraenoyl)-sn-glycerol + ATP = 1-octadecanoyl-2-(5Z,8Z,11Z,14Z-eicosatetraenoyl)-sn-glycero-3-phosphate + ADP + H(+) [RHEA:40323]
  1,2-didecanoyl-sn-glycerol + ATP = 1,2-didecanoyl-sn-glycero-3-phosphate + ADP + H(+) [RHEA:43428]
  1-O-alkyl-2-acyl-sn-glycerol + ATP = 1-O-alkyl-2-acyl-sn-glycero-3-phosphate + ADP + H(+) [RHEA:44072]
  a 1-O-alkyl-sn-glycerol + ATP = a 1-O-alkyl-sn-glycero-3-phosphate + ADP + H(+) [RHEA:16937]
  1-O-hexadecyl-2-acetyl-sn-glycerol + ATP = 1-O-hexadecyl-2-acetyl-sn-glycero-3-phosphate + ADP + H(+) [RHEA:41676]
  1-O-hexadecyl-sn-glycerol + ATP = 1-O-hexadecyl-sn-glycero-3-phosphate + ADP + H(+) [RHEA:41672]
  1-O-hexadecyl-2-(5Z,8Z,11Z,14Z-eicosatetraenoyl)-sn-glycerol + ATP = 1-O-hexadecyl-2-(5Z,8Z,11Z,14Z-eicosatetraenoyl)-sn-glycero-3-phosphate + ADP + H(+) [RHEA:40403]
  1-hexadecanoyl-2-(9Z-octadecenoyl)-sn-glycerol + ATP = 1-hexadecanoyl-2-(9Z-octadecenoyl)-sn-glycero-3-phosphate + ADP + H(+) [RHEA:43416]
  1-O-hexadecyl-2-(9Z-octadecenoyl)-sn-glycerol + ATP = 1-O-hexadecyl-2-(9Z-octadecenoyl)-sn-glycero-3-phosphate + ADP + H(+) [RHEA:40407]
  1-hexadecanoyl-2-(5Z,8Z,11Z,14Z-eicosatetraenoyl)-sn-glycerol + ATP = 1-hexadecanoyl-2-(5Z,8Z,11Z,14Z-eicosatetraenoyl)-sn-glycero-3-phosphate + ADP + H(+) [RHEA:40335]
  1-eicosanoyl-2-(5Z,8Z,11Z,14Z)-eicosatetraenoyl-sn-glycerol + ATP = 1-eicosanoyl-2-(5Z,8Z,11Z,14Z)-eicosatetraenoyl-sn-glycero-3-phosphate + ADP + H(+) [RHEA:40331]
  1,2-di-(5Z,8Z,11Z,14Z)-eicosatetraenoyl-sn-glycerol + ATP = 1,2-di-(5Z,8Z,11Z,14Z)-eicosatetraenoyl-sn-glycero-3-phosphate + ADP + H(+) [RHEA:40351]
  1-octadecanoyl-2-(9Z-octadecenoyl)-sn-glycerol + ATP = 1-octadecanoyl-2-(9Z-octadecenoyl)-sn-glycero-3-phosphate + ADP + H(+) [RHEA:43424]
  1-octadecanoyl-2-(4Z,7Z,10Z,13Z,16Z,19Z-docosahexaenoyl)-sn-glycerol + ATP = 1-octadecanoyl-2-(4Z,7Z,10Z,13Z,16Z,19Z-docosahexaenoyl)-sn-glycero-3-phosphate + ADP + H(+) [RHEA:40359]
  1-(9Z-octadecenoyl)-2-hexadecanoyl-sn-glycerol + ATP = 1-(9Z)-octadecenoyl-2-hexadecanoyl-sn-glycero-3-phosphate + ADP + H(+) [RHEA:43420]
  1,2-ditetradecanoyl-sn-glycerol + ATP = 1,2-ditetradecanoyl-sn-glycero-3-phosphate + ADP + H(+) [RHEA:43444]
Member: diacylglycerol kinase (ATP) (EC 2.7.1.107). Genes: DGKE (A0A672VF40)
  a 1,2-diacyl-sn-glycerol + ATP = a 1,2-diacyl-sn-glycero-3-phosphate + ADP + H(+) [RHEA:10272]
  1,2-di-(9Z-octadecenoyl)-sn-glycerol + ATP = 1,2-di-(9Z-octadecenoyl)-sn-glycero-3-phosphate + ADP + H(+) [RHEA:40327]
  1-octadecanoyl-2-(9Z,12Z)-octadecadienoyl-sn-glycerol + ATP = 1-octadecanoyl-2-(9Z,12Z-octadecadienoyl)-sn-glycero-3-phosphate + ADP + H(+) [RHEA:40339]
  1-eicosanoyl-2-(5Z,8Z,11Z,14Z)-eicosatetraenoyl-sn-glycerol + ATP = 1-eicosanoyl-2-(5Z,8Z,11Z,14Z)-eicosatetraenoyl-sn-glycero-3-phosphate + ADP + H(+) [RHEA:40331]
  1-hexadecanoyl-2-(5Z,8Z,11Z,14Z-eicosatetraenoyl)-sn-glycerol + ATP = 1-hexadecanoyl-2-(5Z,8Z,11Z,14Z-eicosatetraenoyl)-sn-glycero-3-phosphate + ADP + H(+) [RHEA:40335]
  1,2-di-(5Z,8Z,11Z,14Z)-eicosatetraenoyl-sn-glycerol + ATP = 1,2-di-(5Z,8Z,11Z,14Z)-eicosatetraenoyl-sn-glycero-3-phosphate + ADP + H(+) [RHEA:40351]
  1,2-di-(9Z,12Z-octadecadienoyl)-sn-glycerol + ATP = 1,2-di-(9Z,12Z-octadecadienoyl)-sn-glycero-3-phosphate + ADP + H(+) [RHEA:40355]
Member: diacylglycerol kinase (ATP) (EC 2.7.1.107). Genes: DGKE (A0A672VCB9)
  a 1,2-diacyl-sn-glycerol + ATP = a 1,2-diacyl-sn-glycero-3-phosphate + ADP + H(+) [RHEA:10272]
  1,2-di-(9Z-octadecenoyl)-sn-glycerol + ATP = 1,2-di-(9Z-octadecenoyl)-sn-glycero-3-phosphate + ADP + H(+) [RHEA:40327]
  1-octadecanoyl-2-(9Z,12Z)-octadecadienoyl-sn-glycerol + ATP = 1-octadecanoyl-2-(9Z,12Z-octadecadienoyl)-sn-glycero-3-phosphate + ADP + H(+) [RHEA:40339]
  1-hexadecanoyl-2-(5Z,8Z,11Z,14Z-eicosatetraenoyl)-sn-glycerol + ATP = 1-hexadecanoyl-2-(5Z,8Z,11Z,14Z-eicosatetraenoyl)-sn-glycero-3-phosphate + ADP + H(+) [RHEA:40335]
  1,2-di-(5Z,8Z,11Z,14Z)-eicosatetraenoyl-sn-glycerol + ATP = 1,2-di-(5Z,8Z,11Z,14Z)-eicosatetraenoyl-sn-glycero-3-phosphate + ADP + H(+) [RHEA:40351]
  1-eicosanoyl-2-(5Z,8Z,11Z,14Z)-eicosatetraenoyl-sn-glycerol + ATP = 1-eicosanoyl-2-(5Z,8Z,11Z,14Z)-eicosatetraenoyl-sn-glycero-3-phosphate + ADP + H(+) [RHEA:40331]
  1,2-di-(9Z,12Z-octadecadienoyl)-sn-glycerol + ATP = 1,2-di-(9Z,12Z-octadecadienoyl)-sn-glycero-3-phosphate + ADP + H(+) [RHEA:40355]
Member: diacylglycerol kinase (ATP) (EC 2.7.1.107); acylglycerol kinase (EC 2.7.1.94); ceramide kinase (EC 2.7.1.138). Genes: AGK (A0A672UFP7)
  a 1,2-diacyl-sn-glycerol + ATP = a 1,2-diacyl-sn-glycero-3-phosphate + ADP + H(+) [RHEA:10272]
  1,2-di-(9Z-octadecenoyl)-sn-glycerol + ATP = 1,2-di-(9Z-octadecenoyl)-sn-glycero-3-phosphate + ADP + H(+) [RHEA:40327]
  1-(9Z-octadecenoyl)-sn-glycerol + ATP = 1-(9Z-octadecenoyl)-sn-glycero-3-phosphate + ADP + H(+) [RHEA:41079]
  a monoacylglycerol + ATP = a monoacyl-sn-glycero-3-phosphate + ADP + H(+) [RHEA:19293]
  1-hexadecanoyl-sn-glycerol + ATP = 1-hexadecanoyl-sn-glycero-3-phosphate + ADP + H(+) [RHEA:43308]
  N-(hexanoyl)sphing-4-enine + ATP = N-hexanoylsphing-4-enine 1-phosphate + ADP + H(+) [RHEA:43312]
  2-(5Z,8Z,11Z,14Z-eicosatetraenoyl)-glycerol + ATP = 2-(5Z,8Z,11Z,14Z-eicosatetraenoyl)-sn-glycero-3-phosphate + ADP + H(+) [RHEA:43316]
  a 1-acyl-sn-glycerol + ATP = a 1-acyl-sn-glycero-3-phosphate + ADP + H(+) [RHEA:33747]
  1-(5Z,8Z,11Z,14Z-eicosatetraenoyl)-sn-glycerol + ATP = 1-(5Z,8Z,11Z,14Z-eicosatetraenoyl)-sn-glycero-3-phosphate + ADP + H(+) [RHEA:43328]
  an N-acylsphing-4-enine + ATP = an N-acylsphing-4-enine 1-phosphate + ADP + H(+) [RHEA:17929]
  a 2-acylglycerol + ATP = a 2-acyl-sn-glycerol 3-phosphate + ADP + H(+) [RHEA:39847]
Member: diacylglycerol O-acyltransferase (EC 2.3.1.20); retinol O-fatty-acyltransferase (EC 2.3.1.76). Genes: DGAT1 (A0A672U3N0)
  2-(9Z-octadecenoyl)-glycerol + hexadecanoyl-CoA = 1-hexadecanoyl-2-(9Z-octadecenoyl)-sn-glycerol + CoA [RHEA:38071]
  an acyl-CoA + a 1,2-diacyl-sn-glycerol = a triacyl-sn-glycerol + CoA [RHEA:10868]
  1,2-di-(9Z-octadecenoyl)-sn-glycerol + (9Z)-octadecenoyl-CoA = 1,2,3-tri-(9Z-octadecenoyl)-glycerol + CoA [RHEA:38219]
  1-O-(9Z-octadecenyl)-glycerol + (9Z)-octadecenoyl-CoA = 1-O-(9Z-octadecyl)-3-(9Z-octadecenoyl)-glycerol + CoA [RHEA:55340]
  1,2-di-(9Z-octadecenoyl)-glycerol + (9Z)-octadecenoate + H(+) = 1,2,3-tri-(9Z-octadecenoyl)-glycerol + H2O [RHEA:38379]
  hexadecan-1-ol + hexadecanoyl-CoA = hexadecyl hexadecanoate + CoA [RHEA:38167]
  13-cis-retinol + hexadecanoyl-CoA = 13-cis-retinyl hexadecanoate + CoA [RHEA:55296]
  2,3-di-(9Z)-octadecenoyl-sn-glycerol + (9Z)-octadecenoyl-CoA = 1,2,3-tri-(9Z-octadecenoyl)-glycerol + CoA [RHEA:38439]
  1-octadecanoyl-2-(5Z,8Z,11Z,14Z-eicosatetraenoyl)-sn-glycerol + (9Z)-octadecenoyl-CoA = 1-octadecanoyl-2-(5Z,8Z,11Z,14Z)-eicosatetraenoyl-3-(9Z)-octadecenoyl-sn-glycerol + CoA [RHEA:38307]
  all-trans-retinol + an acyl-CoA = an all-trans-retinyl ester + CoA [RHEA:11488]
  hexadecane-1,2-diol + 2 hexadecanoyl-CoA = 1,2-O,O-dihexadecanoyl-1,2-hexadecanediol + 2 CoA [RHEA:38211]
  2-(9Z-octadecenoyl)-glycerol + (9Z)-octadecenoyl-CoA = 1,2-di-(9Z-octadecenoyl)-sn-glycerol + CoA [RHEA:37911]
  1-(9Z-octadecenoyl)-glycerol + (9Z)-octadecenoyl-CoA = 1,2-di-(9Z-octadecenoyl)-glycerol + CoA [RHEA:37915]
  hexadecane-1,2-diol + hexadecanoyl-CoA = 2-hydroxyhexadecyl hexadecanoate + CoA [RHEA:38171]
  1-O-(9Z-octadecyl)-3-(9Z-octadecenoyl)-glycerol + (9Z)-octadecenoyl-CoA = 1-O-(9Z-octadecenyl)-2,3-di-(9Z-octadecenoyl)glycerol + CoA [RHEA:55344]
  all-trans-retinol + hexadecanoyl-CoA = all-trans-retinyl hexadecanoate + CoA [RHEA:38175]
  1,3-di-(9Z-octadecenoyl)-glycerol + (9Z)-octadecenoyl-CoA = 1,2,3-tri-(9Z-octadecenoyl)-glycerol + CoA [RHEA:38435]
  1,2-di-(9Z-octadecenoyl)-sn-glycerol + hexadecanoyl-CoA = 1,2-di-(9Z)-octadecenoyl-3-hexadecanoyl-sn-glycerol + CoA [RHEA:38163]
Member: diacylglycerol kinase (ATP) (EC 2.7.1.107). Genes: DGKH (A0A672U3K0), DGKD (A0A672UQW4), LOC115613295 (A0A672UR06), DGKQ (A0A672V5U1)
  1,2-di-(9Z-octadecenoyl)-sn-glycerol + ATP = 1,2-di-(9Z-octadecenoyl)-sn-glycero-3-phosphate + ADP + H(+) [RHEA:40327]
  a 1,2-diacyl-sn-glycerol + ATP = a 1,2-diacyl-sn-glycero-3-phosphate + ADP + H(+) [RHEA:10272]
Member: diacylglycerol kinase (ATP) (EC 2.7.1.107). Genes: DGKI (A0A672UDS5)
  1,2-di-(9Z-octadecenoyl)-sn-glycerol + ATP = 1,2-di-(9Z-octadecenoyl)-sn-glycero-3-phosphate + ADP + H(+) [RHEA:40327]
  a 1,2-diacyl-sn-glycerol + ATP = a 1,2-diacyl-sn-glycero-3-phosphate + ADP + H(+) [RHEA:10272]
  1-octadecanoyl-2-(5Z,8Z,11Z,14Z-eicosatetraenoyl)-sn-glycerol + ATP = 1-octadecanoyl-2-(5Z,8Z,11Z,14Z-eicosatetraenoyl)-sn-glycero-3-phosphate + ADP + H(+) [RHEA:40323]
Member: diacylglycerol kinase (ATP) (EC 2.7.1.107). Genes: DGKG (A0A672VAE9)
  1,2-di-(9Z-octadecenoyl)-sn-glycerol + ATP = 1,2-di-(9Z-octadecenoyl)-sn-glycero-3-phosphate + ADP + H(+) [RHEA:40327]
  a 1,2-diacyl-sn-glycerol + ATP = a 1,2-diacyl-sn-glycero-3-phosphate + ADP + H(+) [RHEA:10272]
  1-octadecanoyl-2-(5Z,8Z,11Z,14Z-eicosatetraenoyl)-sn-glycerol + ATP = 1-octadecanoyl-2-(5Z,8Z,11Z,14Z-eicosatetraenoyl)-sn-glycero-3-phosphate + ADP + H(+) [RHEA:40323]
  1,2-didecanoyl-sn-glycerol + ATP = 1,2-didecanoyl-sn-glycero-3-phosphate + ADP + H(+) [RHEA:43428]
